L-glutamate degradation IV

Organism: Tarenaya hassleriana
Source: SpiderflowerCyc enzyme list, placed on PMN pathways by enzyme name (computationally predicted pathway/genome database)

Identifier: PWY-4321
Synonyms: GABA shunt; 4-aminobutyrate shunt; γ-aminobutyrate shunt
Pathway class: L-glutamate Degradation
Evidence in the reference record: computational

Summary (from the reference record of this pathway):
4-aminobutanoate (GABA) is the major inhibitory neurotransmitter in the mammalian brain. Recent findings suggest that GABA has a role as a signal molecule in plants as well [PMID 15003233]. In both animals and plants GABA is produced by the cytosolic enzyme glutamate decarboxylase. GABA is degraded to succinate by the enzymes γ-aminobutyrate transaminase and NAD-dependent succinate semialdehyde dehydrogenase. The transamination of (GABA) with 2-oxoglutarate to form succinate semialdehyde was first discovered in mammalian brain [PMID 13044808]. The action of these three enzymes combined defines a short pathway known as the GABA shunt, since it channels glutamate into the the TCA cycle I (prokaryotic) bypassing two steps of that cycle. This eukaryotic pathway starts at the cytosol, where GABA is formed from glutamate. GABA then enters the mytochondrion, where the other two enzymes operate [PMID 15003233]. An alternative route of converting succinic semialdehyde is via the cytosolic enzyme γ-hydroxybutyrate dehydrogenase. The role of the alternative product 4-hydroxybutyrate in plants is unclear. While mammals only have 2-oxoglutarate-dependent GABA-transaminase (see GABA shunt), both 2-oxoglutarate-dependent and pyruvate-dependent GABA-transaminase activities have been detected in crude plant extracts. The physiological roles and significance of this pathway include: 1) Assimilates carbons from glutamate to succinate which then enters the TCA cycle and thus functions as part of the mechanism plants use to maintain the carbon-nitrogen balance; 2) Protects plants from oxidative stress by providing the mitochondrial respiratory chain with NADH and succinate, generated in the succinic semialdehyde dehydrogenase reaction; 3) Glutamate decarboxylase (GAD) is activated by acidic pH, and that the reaction catalyzed by GAD removes protons suggesting the pathway may also regulate the cytosolic pH balance; 4) The intermediate metabolite γ-aminobutyrate (GABA) is speculated to function as a nitrogen storage form, a deterrent of plant pathogen, an osmo-regulator, and a plant signal molecule involved in pollen tube growth. For a comprehensive review see [PMID 15003233].

Steps:
1. L-glutamate + H+ => 4-aminobutanoate + CO2 (EC 4.1.1.15; GLUTDECARBOX-RXN)
   enzyme: glutamate decarboxylase A, encoded by LOC104821824, LOC104823826, LOC104805108, LOC104827229
2. 4-aminobutanoate + 2-oxoglutarate => succinate semialdehyde + L-glutamate (EC 2.6.1.19; GABATRANSAM-RXN)
   enzyme: 4-aminobutyrate aminotransferase, encoded by LOC104803008, LOC104803009
3. H+ + NADPH + succinate semialdehyde => NADP+ + 4-hydroxybutanoate (EC 1.1.1; RXN-11002)
   enzyme: succinate semialdehyde reductase (NADPH), encoded by LOC104800311, LOC104808825
4. 4-aminobutanoate + pyruvate => succinate semialdehyde + L-alanine (EC 2.6.1.96; RXN-6902)
   enzyme: gamma aminobutyrate transaminase, encoded by LOC104803008, LOC104803009
   follows step 1
5. succinate semialdehyde + H2O + NAD+ => succinate + NADH + 2 H+ (EC 1.2.1.24; SUCCINATE-SEMIALDEHYDE-DEHYDROGENASE-RXN)
   enzyme: succinate semialdehyde dehydrogenase (NAD+), encoded by LOC104808138
   follows step 2

Genes (9): LOC104821824, LOC104823826, LOC104805108, LOC104827229, LOC104803008, LOC104803009, LOC104800311, LOC104808825, LOC104808138
